Clusters of the STRING functional association network
Organism: Methanocaldococcus jannaschii DSM 2661

CBS domain, and Tryptophan metabolism: MJ_RS02375, MJ_RS03365, MJ_RS03445, MJ_RS04650, MJ_RS06555, prs, MJ_RS07505
Mixed, incl. SecD/SecF GG Motif, and Methylthiotransferase, conserved site: secD, MJ_RS01500, MJ_RS04635, MJ_RS04640, MJ_RS04645, MJ_RS04845, MJ_RS05480, secF, lemA, MJ_RS08415, MJ_RS08425, MJ_RS08430, MJ_RS08440, tsaA
Mixed, incl. SecD/SecF GG Motif, and Methylthiotransferase, conserved site: secD, MJ_RS01500, MJ_RS04635, MJ_RS04640, MJ_RS04645, MJ_RS04845, MJ_RS05480, secF
Mixed, incl. Amino sugar and nucleotide sugar metabolism, and Glycosyltransferase activity: MJ_0015, MJ_RS00690, MJ_RS01105, MJ_RS02205, MJ_RS02210, MJ_RS02215, MJ_RS02220, MJ_RS02225, wecC, nth, MJ_RS05000, MJ_RS05650, MJ_RS05655, MJ_RS05670, MJ_RS05675, MJ_RS05680, MJ_RS05685, MJ_RS05690, pseG, MJ_RS05700, MJ_RS09865, MJ_RS05710, pseC, MJ_RS05720, MJ_RS05725, MJ_RS05730, MJ_RS05735, MJ_RS05740, MJ_RS05770, MJ_RS05780, MJ_RS05785, glmM, glmU, MJ_RS05950, MJ_RS06090, MJ_RS06095, MJ_RS06100, MJ_RS06295, MJ_RS06290, MJ_RS06455, galU, gmhA, MJ_RS07145, MJ_RS07355, glmS, wecB, MJ_RS08500, glgA, MJ_RS08560, MJ_RS08565, MJ_RS08570, MJ_RS08575, MJ_RS08580, MJ_RS09800, glgP
Mixed, incl. Amino sugar and nucleotide sugar metabolism, and Glycosyltransferase activity: MJ_0015, MJ_RS00690, MJ_RS01105, wecC, nth, MJ_RS05650, MJ_RS05655, MJ_RS05670, MJ_RS05675, MJ_RS05680, MJ_RS05685, MJ_RS05690, pseG, MJ_RS05700, MJ_RS09865, MJ_RS05710, pseC, MJ_RS05720, MJ_RS05725, MJ_RS05730, MJ_RS05735, MJ_RS05740, glmM, glmU, MJ_RS05950, MJ_RS06455, galU, gmhA, MJ_RS07145, glmS, wecB, glgA, MJ_RS08560, MJ_RS08565, MJ_RS08570, MJ_RS08575, MJ_RS08580, MJ_RS09800, glgP
Mixed, incl. Amino sugar and nucleotide sugar metabolism, and Acyltransferase activity, transferring groups other than amino-acyl groups: MJ_0015, MJ_RS00690, MJ_RS01105, wecC, nth, MJ_RS05650, MJ_RS05655, MJ_RS05670, MJ_RS05675, MJ_RS05680, MJ_RS05685, MJ_RS05690, pseG, MJ_RS05700, MJ_RS09865, MJ_RS05710, pseC, MJ_RS05720, MJ_RS05725, MJ_RS05730, MJ_RS05735, MJ_RS05740, glmM, glmU, MJ_RS05950, MJ_RS06455, galU, gmhA, MJ_RS07145, glmS, wecB, MJ_RS09800
Mixed, incl. Amino sugar and nucleotide sugar metabolism, and N-acetyltransferase activity: MJ_RS01105, wecC, MJ_RS05650, MJ_RS05655, MJ_RS05690, pseG, MJ_RS05700, MJ_RS09865, MJ_RS05710, pseC, MJ_RS05720, MJ_RS05725, MJ_RS05730, MJ_RS05735, MJ_RS05740, glmM, glmU, MJ_RS05950, MJ_RS06455, galU, glmS, wecB, MJ_RS09800
Amino sugar and nucleotide sugar metabolism, and N-acetyltransferase activity: MJ_RS01105, wecC, MJ_RS05650, MJ_RS05655, glmM, glmU, MJ_RS05950, MJ_RS06455, galU, glmS, wecB, MJ_RS09800
Amino sugar and nucleotide sugar metabolism: MJ_RS01105, wecC, MJ_RS05650, MJ_RS05655, MJ_RS05950, galU, wecB
Mixed, incl. Carbohydrate biosynthetic process, and Hexapeptide repeat: MJ_RS05690, pseG, MJ_RS05700, MJ_RS09865, MJ_RS05710, pseC, MJ_RS05720, MJ_RS05725, MJ_RS05730, MJ_RS05735, MJ_RS05740
Mixed, incl. Hexapeptide repeat, and Acetyltransferase (GNAT) family: MJ_RS05690, pseG, MJ_RS05700, MJ_RS09865, MJ_RS05710, pseC
DNA-(apurinic or apyrimidinic site) endonuclease activity, and Carbohydrate kinase PfkB: MJ_0015, MJ_RS00690, nth, gmhA, MJ_RS07145
Starch and sucrose metabolism, and Starch synthase catalytic domain: glgA, MJ_RS08560, MJ_RS08565, MJ_RS08575, MJ_RS08580, glgP
Ribosome: rps15, rpl21e, eif6, rpl31e, rpl37e, rpl3, rpl23, rpl2, rps19, rps13, rps4, rps11, rpl18e, rpl13, rps9, rps17e, rpl44e, infB, rps10, rpl11, eIF1A, rpl22, rps3, rpl29, rps17, rpl14, rps4e, rpl5, rps8, rpl6, rpl32e, rpl19e, rpl18, rps5, rpl30, rpl15, rpl12, rpl10, rpl1, rpl10e, MJ_RS03120, rpl37ae, rpl18a, rpl14e, rps19e, rpl40e, rps3ae, rps2, rpl15e, fusA, rpl24e, rps28e, proS, rps6e, map
Mixed, incl. Putative O-antigen polymerase, and Lysylphosphatidylglycerol synthase TM region: MJ_RS02205, MJ_RS02210, MJ_RS02215, MJ_RS02220, MJ_RS02225, MJ_RS05000, MJ_RS05770, MJ_RS05780, MJ_RS05785, MJ_RS06090, MJ_RS06095, MJ_RS06100, MJ_RS06295, MJ_RS06290, MJ_RS07355, MJ_RS08500
Mixed, incl. Polysaccharide biosynthesis protein, and Lysylphosphatidylglycerol synthase TM region: MJ_RS05000, MJ_RS05770, MJ_RS05780, MJ_RS05785, MJ_RS06090, MJ_RS06095, MJ_RS06100, MJ_RS07355
Putative O-antigen polymerase, and PHP domain: MJ_RS02205, MJ_RS02210, MJ_RS02215, MJ_RS02220, MJ_RS02225
Mixed, incl. Phosphate transport, and TPR repeat: amt, glnK1, MJ_RS00335, nrpR, cfbE, MJ_RS01385, MJ_RS01715, MJ_RS02180, MJ_RS02185, MJ_RS03015, hcp, fsr, nifH, MJ_RS05065, MJ_RS05070, MJ_RS05240, phoU, MJ_RS05425, MJ_RS05435, pstB, pstA, pstC, pstS, MJ_RS05460, MJ_RS05465, nifB, MJ_1180, MJ_1181, MJ_RS06635, MJ_RS07180, glnA, mmp3, cfbD, MJ_RS07755
Mixed, incl. TPR repeat, and Nitrogen metabolism: amt, glnK1, MJ_RS00335, nrpR, cfbE, MJ_RS01385, MJ_RS01715, MJ_RS02180, MJ_RS02185, MJ_RS03015, hcp, fsr, nifH, MJ_RS05065, MJ_RS05070, MJ_RS05240, nifB, MJ_1180, MJ_1181, MJ_RS06635, MJ_RS07180, glnA, mmp3, cfbD, MJ_RS07755
Mixed, incl. TPR repeat, and Two-component system: amt, glnK1, nrpR, cfbE, MJ_RS01385, MJ_RS01715, MJ_RS03015, nifH, MJ_RS05065, MJ_RS05070, nifB, MJ_RS07180, glnA, mmp3, cfbD, MJ_RS07755
Ribosome: rps15, rpl21e, rpl31e, rpl3, rpl23, rpl2, rps19, rps13, rps4, rps11, rpl18e, rpl13, rps9, rps17e, rpl44e, infB, rps10, rpl11, eIF1A, rpl22, rps3, rpl29, rps17, rpl14, rps4e, rpl5, rps8, rpl6, rpl32e, rpl19e, rpl18, rps5, rpl30, rpl15, rpl12, rpl10, rpl1, rpl10e, rpl14e, rps19e, rpl40e, rps3ae, rps2, rpl15e, fusA, rpl24e, rps28e, rps6e
Mixed, incl. Ammonia transport, and Nitrogen regulatory protein PII: amt, glnK1, MJ_RS03015, MJ_RS05065, MJ_RS05070, MJ_RS07180, MJ_RS07755
Nitrogen fixation, and Dinitrogenase iron-molybdenum cofactor: nrpR, MJ_RS01715, nifH, nifB, glnA
Small ribosomal subunit, and Large ribosomal subunit: rps15, rpl3, rpl23, rpl2, rps19, rps13, rps4, rps11, rpl13, infB, rps10, rpl11, rps3, rps17, rps4e, rps5, rpl15, rpl1, rpl10e, rps19e, rps3ae, rps2, fusA, rps28e, rps6e
Phosphoadenosine phosphosulphate reductase, and Heme: MJ_RS00335, hcp, fsr, MJ_RS05240, MJ_RS06635
rRNA-binding: rpl3, rpl23, rpl2, rps19, rps10, rpl11, rps3, rps5, rpl15, rpl1, fusA
Phosphate transport: phoU, pstB, pstA, pstC, pstS
Mixed, incl. Oxidative phosphorylation, and Sodium ion transport: MJ_RS00290, MJ_RS00455, MJ_RS00895, pcm, atpB, atpA, atpF, atpC, atpE, MJ_RS01155, atpI, ahaH, MJ_RS01170, MJ_RS01365, MJ_RS01370, yjjX, ppaC, MJ_RS03235, MJ_RS03230, MJ_RS03250, atpD, trkA, MJ_RS06390, MJ_RS06560, MJ_RS06820, MJ_RS07910, MJ_RS07915, MJ_RS07920, pgk2, MJ_RS07930, MJ_RS07935, MJ_RS07940
Oxidative phosphorylation, and Symporter activity: atpB, atpA, atpF, atpC, atpE, MJ_RS01155, atpI, ahaH, MJ_RS01170, MJ_RS01365, MJ_RS01370, yjjX, ppaC, MJ_RS03235, MJ_RS03230, MJ_RS03250, atpD, MJ_RS06390, MJ_RS06560
Oxidative phosphorylation: atpB, atpA, atpF, atpC, atpE, MJ_RS01155, atpI, ahaH, MJ_RS01170, ppaC, MJ_RS03250, atpD, MJ_RS06560
Hydrogen ion transport: atpB, atpA, atpF, atpC, atpE, MJ_RS01155, atpI, atpD
Mixed, incl. Solute:cation antiporter activity, and Potassium ion transport: MJ_RS00290, MJ_RS00455, MJ_RS00895, pcm, trkA, MJ_RS06820, MJ_RS07910, MJ_RS07915, MJ_RS07920, pgk2, MJ_RS07930, MJ_RS07935, MJ_RS07940
Solute:cation antiporter activity, and Potassium ion transport: MJ_RS00290, MJ_RS00455, trkA, MJ_RS06820, MJ_RS07940
Mixed, incl. AAA domain, and DHS-like NAD/FAD-binding domain superfamily: MJ_RS07915, MJ_RS07920, pgk2, MJ_RS07930, MJ_RS07935
Mixed, incl. Vitamin biosynthetic process, and Pyridine nucleotide biosynthetic process: ribB, MJ_RS00590, arfB, MJ_RS00755, gch3, thiDN, ribH, nadA, mnmL, nadC, MJ_RS02865, MJ_RS03150, MJ_RS03155, mjaIIIM, MJ_RS03165, mjaIIIR, thi4, MJ_RS03520, MJ_RS03530, arfC, MJ_RS03540, MJ_RS03550, nadX, MJ_RS04910, MJ_RS04915, MJ_RS05505, thiC, bioB, bioW, bioF, bioD, bioA, nadE, MJ_RS08615, MJ_RS08620, MJ_RS08625
Vitamin biosynthetic process, and Pyridine nucleotide biosynthetic process: ribB, MJ_RS00590, arfB, MJ_RS00755, gch3, thiDN, ribH, nadA, nadC, MJ_RS02865, MJ_RS03150, MJ_RS03155, mjaIIIM, MJ_RS03165, mjaIIIR, thi4, arfC, nadX, MJ_RS04910, MJ_RS04915, MJ_RS05505, thiC, bioB, bioW, bioF, bioD, bioA, nadE, MJ_RS08615, MJ_RS08620, MJ_RS08625
Mixed, incl. Pyridine nucleotide biosynthetic process, and Biotin metabolism: ribB, MJ_RS00590, arfB, MJ_RS00755, gch3, ribH, nadA, nadC, MJ_RS02865, arfC, nadX, MJ_RS04910, MJ_RS04915, bioB, bioW, bioF, bioD, bioA, nadE, MJ_RS08615, MJ_RS08620, MJ_RS08625
Pyridine nucleotide biosynthetic process, and Biotin metabolism: nadA, nadC, MJ_RS02865, nadX, MJ_RS04910, MJ_RS04915, bioB, bioW, bioF, bioD, bioA, nadE, MJ_RS08615, MJ_RS08620, MJ_RS08625
Biotin biosynthesis: bioB, bioW, bioF, bioD, bioA
Pyridine nucleotide biosynthetic process: nadA, nadC, MJ_RS02865, MJ_RS04915, nadE
